Pathway: Bacterial secretion system - Noviherbaspirillum sp. UKPF54
KEGG pathway nok03070
Organism: Noviherbaspirillum sp. UKPF54 (Prokaryotes > Bacteria > Betaproteobacteria > Noviherbaspirillum)
The steps and any description are KEGG's general ones. This genome's genes are matched to them by orthology.
Class: Environmental Information Processing > Membrane transport

[Genes]
  FAY22_13220: TolC family outer membrane protein [K12340]
  FAY22_09075: TolC family outer membrane protein [K12340]
  FAY22_08845: HlyD family efflux transporter periplasmic adaptor subunit [K11003]
  FAY22_08960: cyclic nucleotide-binding domain-containing protein [K11004]
  gspD (FAY22_14970): type II secretion system protein GspD [K02453]
  gspF (FAY22_14960): type II secretion system protein GspF [K02455]
  gspG (FAY22_15010): type II secretion system protein GspG [K02456]
  gspH (FAY22_15005): type II secretion system protein GspH [K02457]
  gspI (FAY22_15000): type II secretion system protein GspI [K02458]
  FAY22_14995: prepilin-type N-terminal cleavage/methylation domain-containing protein [K02459]
  FAY22_14990: general secretion pathway protein GspK [K02460]
  FAY22_14985: general secretion pathway protein GspL [K02461]
  FAY22_14980: type II secretion system protein M [K02462]
  gspE (FAY22_14965): type II secretion system protein GspE [K02454; EC 7.4.2.8]
  FAY22_11875: type II/IV secretion system protein [K02454; EC 7.4.2.8]
  secD (FAY22_21855): protein translocase subunit SecD [K03072]
  secF (FAY22_21860): protein translocase subunit SecF [K03074]
  secE (FAY22_20525): preprotein translocase subunit SecE [K03073]
  secG (FAY22_10010): preprotein translocase subunit SecG [K03075]
  secY (FAY22_20695): preprotein translocase subunit SecY [K03076]
  yajC (FAY22_21850): preprotein translocase subunit YajC [K03210]
  yidC (FAY22_18085): membrane protein insertase YidC [K03217]
  secA (FAY22_13770): preprotein translocase subunit SecA [K03070; EC 7.4.2.8]
  ftsY (FAY22_14575): signal recognition particle-docking protein FtsY [K03110]
  secB (FAY22_15030): protein-export chaperone SecB [K03071]
  FAY22_13650: signal recognition particle protein [K03106; EC 3.6.5.4]
  tatA (FAY22_21075): Sec-independent protein translocase subunit TatA [K03116]
  tatB (FAY22_21080): Sec-independent protein translocase subunit TatB [K03117]
  tatC (FAY22_21085): twin-arginine translocase subunit TatC [K03118]
  FAY22_06620: type VI secretion system tip protein VgrG [K11904]
  FAY22_01155: DUF2345 domain-containing protein [K11904]
  tssI (FAY22_17065): type VI secretion system tip protein VgrG [K11904]
  FAY22_06655: type VI secretion system tube protein Hcp [K11903]
  tssJ (FAY22_06635): type VI secretion system lipoprotein TssJ [K11906]
  tssM (FAY22_08825): type VI secretion system membrane subunit TssM [K11891]
  FAY22_06625: DotU family type IV/VI secretion system protein [K11892]
  tssH (FAY22_06675): type VI secretion system ATPase TssH [K11907]
  tagH (FAY22_02615): type VI secretion system-associated FHA domain protein TagH [K11913]
